Pathway: Mitophagy - animal - Ceratosolen solmsi marchali (fig wasp)
KEGG pathway csol04137
Organism: Ceratosolen solmsi marchali (fig wasp) (Eukaryotes > Animals > Insects > Hymenoptera)
Genes are placed on KEGG's reference pathway by orthology. The organism may not use every step.
Class: Cellular Processes > Transport and catabolism

Mitochondria act as the energy powerhouse of the cell, and are essential for eukaryotic cells to grow and function normally. However, deleterious byproducts of oxidative phosphorylation process called reactive oxidative species (ROS) lead to mitochondrial dysfunction. If the damage is too excessive to be repaired, such mitochondria are selectively recognized and targeted for degradation by a specific mode of autophagy, termed mitophagy. The loss of the mitochondrial membrane potential can induce mitophagy, involving the kinase PINK1 and the E3 ligase Parkin. PINK1 serves as the sensor for the mitochondrial depolarization and recruits Parkin, followed by ubiquitin-dependent recruitment of mitophagy receptors. There are also several PINK1/Parkin-independent mitophagy pathways, in which a group of LIR-containing receptors are required in response to different stimuli. Mitophagy contributes to the maintenance of a healthy mitochondrial network and the prevention of programmed cell death.

Interactions and regulation (reference wiring, genes placed by orthology)
- Key: -> activation, -| inhibition, => induced expression, =| repressed expression, --- binding, -+- dissociation, ..> indirect effect, -/- lost interaction, ... state change.
- Smurf -> the complex of RpL40/RpS27A/Ubi-p63E + Marf group (Marf, Miro, Tom70, 105359561 [FKBP8]) (ubiquitination)
- 105368051 [MARCH5] -> the complex of RpL40/RpS27A/Ubi-p63E + Marf group (ubiquitination)
- 105366307 [AMBRA1] -> Pink1; HUWE1
- Pink1 -> 105367542 [BCL2L1] (phosphorylation)
- 105367542 [BCL2L1] -| 105365811 [PGAM5]
- 105365811 [PGAM5] -| 105367907 [FUNDC1] (dephosphorylation)
- 105367907 [FUNDC1] --- Atg8a/105359403 [MAP1LC]
- HUWE1 -> the complex of RpL40/RpS27A/Ubi-p63E + Marf group (ubiquitination)
- the complex of Pink1 + 105364792 [TOM40]/105361731 [TOM40] + Tom70 + Tom20 + Tom7 -> 105365706 [SIAH1]; ari-1; Atg6
- the complex of Pink1 + 105364792 [TOM40]/105361731 [TOM40] + Tom70 + Tom20 + Tom7 -> park (phosphorylation)
- ari-1 -> the complex of RpL40/RpS27A/Ubi-p63E + Marf group (ubiquitination)
- 105365706 [SIAH1] -> the complex of RpL40/RpS27A/Ubi-p63E + Marf group (ubiquitination)
- park -> the complex of RpL40/RpS27A/Ubi-p63E + Marf group (ubiquitination)
- park -| Marf
- Marf --- Opa1
- Mul1 -> the complex of RpL40/RpS27A/Ubi-p63E + Marf group (ubiquitination)
- Usp30 -| Marf group
- CkIIalpha/CkIIbeta -| 105367907 [FUNDC1] (phosphorylation)
- Src64B -| 105367907 [FUNDC1] (phosphorylation)
- BNIP3 --- Atg8a/105359403 [MAP1LC]
- Ras85D/Ras64B/105364580 [MRAS] -> sima (indirect effect)
- sima => BNIP3
- eIF2alpha -> crc
- crc => park
- bsk -> Jra (phosphorylation)
- 105359561 [FKBP8] --- Atg8a/105359403 [MAP1LC]
- Mul1 --- Atg8a/105359403 [MAP1LC]
- 105360767 [SAM50] --- Atg8a/105359403 [MAP1LC]
- Phb2 --- Atg8a/105359403 [MAP1LC]
- 105366591 [MTX]/105367555 [MTX] --- Atg8a/105359403 [MAP1LC]
- Rabex-5 -> Rab5
- the complex of Mon1 + Ccz1 -> Rab7
- park -> Mitf (indirect effect)

Genes
- 105366307: uncharacterized protein LOC105366307 [K17985]
- Pink1 (105360233): serine/threonine-protein kinase PINK1, mitochondrial isoform X1 [K05688; EC 2.7.11.1]
- Tom7 (105359724): mitochondrial import receptor subunit TOM7 homolog [K17771]
- 105364792: mitochondrial import receptor subunit TOM40 homolog 1-like [K11518]
- 105361731: mitochondrial import receptor subunit TOM40 homolog 1-like [K11518]
- Tom20 (105360743): mitochondrial import receptor subunit TOM20 homolog isoform X1 [K17770]
- Tom70 (105364206): mitochondrial import receptor subunit TOM70 [K17768]
- park (105361944): E3 ubiquitin-protein ligase parkin [K04556; EC 2.3.2.31]
- 105368051: LOW QUALITY PROTEIN: E3 ubiquitin-protein ligase MARCH5-like [K10660; EC 2.3.2.27]
- Smurf (105362528): E3 ubiquitin-protein ligase SMURF2 [K04678; EC 2.3.2.26]
- Mul1 (105364283): mitochondrial ubiquitin ligase activator of NFKB 1 [K15688; EC 2.3.2.27]
- HUWE1 (105361997): E3 ubiquitin-protein ligase HUWE1 [K10592; EC 2.3.2.26]
- 105365706: E3 ubiquitin-protein ligase SIAH1-like [K04506; EC 2.3.2.27]
- ari-1 (105367543): protein ariadne-1 [K11968; EC 2.3.2.31]
- Marf (105364545): transmembrane GTPase Marf isoform X1 [K06030; EC 3.6.5.-]
- Miro (105359659): mitochondrial Rho GTPase isoform X1 [K07870; EC 3.6.5.-]
- RpL40 (105366106): ubiquitin-60S ribosomal protein L40 [K02927]
- RpS27A (105364696): ubiquitin-40S ribosomal protein S27a [K02977]
- Ubi-p63E (105367471): polyubiquitin-A [K08770]
- IKKepsilon (105359204): inhibitor of nuclear factor kappa-B kinase subunit epsilon [K05410; EC 2.7.11.10]
- Atg8a (105368900): gamma-aminobutyric acid receptor-associated protein [K08341]
- 105359403: microtubule-associated proteins 1A/1B light chain 3A-like [K10435]
- Atg6 (105360962): beclin-1-like protein isoform X1 [K08334]
- Usp30 (105359088): ubiquitin carboxyl-terminal hydrolase 30 [K11851; EC 3.4.19.12]
- 105367542: bcl-2-like protein 2 isoform X1 [K04570]
- 105365811: serine/threonine-protein phosphatase PGAM5, mitochondrial-like [K15637; EC 3.1.3.16]
- CkIIalpha (105361951): casein kinase II subunit alpha isoform X1 [K03097; EC 2.7.11.1]
- CkIIbeta (105368879): casein kinase II subunit beta [K03115]
- Src64B (105365761): tyrosine-protein kinase Src64B [K05704; EC 2.7.10.2]
- 105367907: FUN14 domain-containing protein 1 [K17986]
- BNIP3 (105364138): BCL2/adenovirus E1B 19 kDa protein-interacting protein 3 [K15464]
- 105359561: peptidyl-prolyl cis-trans isomerase FKBP8 [K09574; EC 5.2.1.8]
- 105360767: sorting and assembly machinery component 50 homolog A [K07277]
- Phb2 (105366936): prohibitin-2 [K17081]
- 105366591: LOW QUALITY PROTEIN: metaxin-2-like [K17776]
- 105367555: metaxin-1 [K17776]
- eIF2alpha (105368651): eukaryotic translation initiation factor 2 subunit 1 [K03237]
- crc (105362052): neurobeachin-like [K04374]
- bsk (105368830): stress-activated protein kinase JNK [K04440; EC 2.7.11.24]
- Jra (105368040): transcription factor AP-1 [K04448]
- Ras85D (105367931): ras-like protein 1 [K07827]
- 105364580: ras-related protein M-Ras-like [K07831]
- Ras64B (105361845): ras-like protein 2 [K07830]
- sima (105367604): hypoxia-inducible factor 1-alpha [K08268]
- foxo (105366433): forkhead box protein O-like [K09408]
- 105360838: forkhead box protein O-like [K09408]
- Mitf (105362164): transcription factor EC [K09455]
- Rabex-5 (105359881): rab5 GDP/GTP exchange factor [K20131]
- Rab5 (105368668): ras-related protein Rab-5B [K07888, K07889]
- Mon1 (105362891): vacuolar fusion protein MON1 homolog A [K20195]
- Ccz1 (105366879): vacuolar fusion protein CCZ1 homolog [K27045]
- Rab7 (105361105): ras-related protein Rab-7a [K07897; EC 3.6.5.2]
- Fis1 (105361612): mitochondrial fission 1 protein [K17969]
- Atg9 (105365876): LOW QUALITY PROTEIN: autophagy-related protein 9A [K17907]
- Opa1 (105360440): LOW QUALITY PROTEIN: dynamin-like 120 kDa protein, mitochondrial [K17079; EC 3.6.5.5]
- TER94 (105363493): transitional endoplasmic reticulum ATPase TER94 [K13525]
